Riboflavin metabolism - Tianxiuia mixotrophica
KEGG pathway tmix00740
Organism: Tianxiuia mixotrophica (Prokaryotes > Bacteria > Clostridia > Tianxiuia)
Derived from the reference map by orthology, which does not show that the pathway is active here.
Only part of this genome's gene assignments is listed here.
Class: Metabolism > Metabolism of cofactors and vitamins

Reactions
  GTP => 2,5-Diamino-6-(5-phospho-D-ribosylamino)pyrimidin-4(3H)-one. GTP + 4 H2O <=> Formate + 2,5-Diamino-6-(5-phospho-D-ribosylamino)pyrimidin-4(3H)-one + 2 Orthophosphate (R00425, EC 3.5.4.25). Catalysed by 3,4-dihydroxy 2-butanone 4-phosphate synthase / GTP cyclohydrolase II: ribB (ACQ4KW_06950).
  D-Ribulose 5-phosphate => L-3,4-Dihydroxybutan-2-one 4-phosphate. D-Ribulose 5-phosphate <=> L-3,4-Dihydroxybutan-2-one 4-phosphate + Formate (R07281, EC 4.1.99.12). Catalysed by 3,4-dihydroxy 2-butanone 4-phosphate synthase / GTP cyclohydrolase II: ribB.
